# Brassinosteroid biosynthesis - Asparagus officinalis (garden asparagus)
KEGG pathway aof00905
Organism: Asparagus officinalis (garden asparagus) (Eukaryotes > Plants > Monocots > Asparagus family)
Projected from a reference pathway through KEGG orthologs, so not all of it need apply to this organism.
Only part of this genome's gene assignments is listed here.
Class: Metabolism > Metabolism of terpenoids and polyketides

## Castasterone biosynthesis, plants, campesterol => castasterone (module M00371, partly present)
(1) Campesterol => 22alpha-Hydroxy-campesterol. Campesterol + Oxygen + [Reduced NADPH---hemoprotein reductase] <=> 22alpha-Hydroxy-campesterol + [Oxidized NADPH---hemoprotein reductase] + H2O (R07445, EC 1.14.14.178). Catalysed by steroid 22S-hydroxylase: 109833124, 109834320, 109834432; steroid 22S-hydroxylase: 109840188.
(2) 22alpha-Hydroxy-campesterol => (22S)-22-Hydroxycampest-4-en-3-one. 22alpha-Hydroxy-campesterol + [Reduced NADPH---hemoprotein reductase] + Oxygen <=> (22S)-22-Hydroxycampest-4-en-3-one + [Oxidized NADPH---hemoprotein reductase] + 2 H2O (R07446, EC 1.14.19.79). Catalysed by 3beta,22alpha-dihydroxysteroid 3-dehydrogenase: 109829756.
(3) (22S)-22-Hydroxycampest-4-en-3-one => 22alpha-Hydroxy-5alpha-campestan-3-one. Reaction R07447.
(4) 22alpha-Hydroxy-5alpha-campestan-3-one => 3-Dehydro-6-deoxoteasterone. 22alpha-Hydroxy-5alpha-campestan-3-one + [Reduced NADPH---hemoprotein reductase] + Oxygen <=> 3-Dehydro-6-deoxoteasterone + [Oxidized NADPH---hemoprotein reductase] + H2O (R07791, EC 1.14.14.147). Catalysed by 3-epi-6-deoxocathasterone 23-monooxygenase: 109835455; 3-epi-6-deoxocathasterone 23-monooxygenase: 109828140.
(5) 3-Dehydro-6-deoxoteasterone <=> 6-Deoxotyphasterol. Reaction R07473.
(6) 6-Deoxotyphasterol => 6-Deoxocastasterone. Reaction R07474.
(7) 6-Deoxocastasterone => 6alpha-Hydroxycastasterone. 6-Deoxocastasterone + Oxygen + [Reduced NADPH---hemoprotein reductase] <=> 6alpha-Hydroxycastasterone + H2O + [Oxidized NADPH---hemoprotein reductase] (R07450, EC 1.14.14.179). Catalysed by brassinosteroid 6-oxygenase: 109822473, 109825906, 109845117, 109846361.
(8) 6alpha-Hydroxycastasterone => Castasterone. 6alpha-Hydroxycastasterone + Oxygen + [Reduced NADPH---hemoprotein reductase] <=> Castasterone + 2 H2O + [Oxidized NADPH---hemoprotein reductase] (R07451, EC 1.14.14.179). Catalysed by brassinosteroid 6-oxygenase: 109822473, 109825906, 109845117, 109846361.

## Further reactions
* 5alpha-Campestan-3-one => 22alpha-Hydroxy-5alpha-campestan-3-one. 5alpha-Campestan-3-one + Oxygen + [Reduced NADPH---hemoprotein reductase] <=> 22alpha-Hydroxy-5alpha-campestan-3-one + [Oxidized NADPH---hemoprotein reductase] + H2O (R07453, EC 1.14.14.178). Catalysed by steroid 22S-hydroxylase: 109833124, 109834320, 109834432; steroid 22S-hydroxylase: 109840188.
* 6-Deoxocathasterone => 6-Deoxoteasterone. 6-Deoxocathasterone + Oxygen <=> 6-Deoxoteasterone + H2O (R07448, EC 1.14.-.-). Catalysed by 3-epi-6-deoxocathasterone 23-monooxygenase: 109835455; 3-epi-6-deoxocathasterone 23-monooxygenase: 109828140.
* 3-Dehydro-6-deoxoteasterone => 3-Dehydroteasterone. 3-Dehydro-6-deoxoteasterone + 2 Oxygen + 2 [Reduced NADPH---hemoprotein reductase] <=> 3-Dehydroteasterone + 3 H2O + 2 [Oxidized NADPH---hemoprotein reductase] (R07457, EC 1.14.14.179). Catalysed by brassinosteroid 6-oxygenase: 109822473, 109825906, 109845117, 109846361.
* Brassinolide <=> 26-Hydroxybrassinolide (R09762, EC 1.14.-.-). Catalysed by PHYB activation tagged suppressor 1: 109828759.
* Castasterone <=> 26-Hydroxycastasterone (R09761, EC 1.14.-.-). Catalysed by PHYB activation tagged suppressor 1: 109828759.
* 6-Deoxoteasterone => Teasterone. 6-Deoxoteasterone + 2 Oxygen + 2 [Reduced NADPH---hemoprotein reductase] <=> Teasterone + 3 H2O + 2 [Oxidized NADPH---hemoprotein reductase] (R07455, EC 1.14.14.179). Catalysed by brassinosteroid 6-oxygenase: 109822473, 109825906, 109845117, 109846361.
* 6-Deoxoteasterone <=> 3-Dehydro-6-deoxoteasterone. 6-Deoxoteasterone + [Reduced NADPH---hemoprotein reductase] + Oxygen <=> 3-Dehydro-6-deoxoteasterone + [Oxidized NADPH---hemoprotein reductase] + 2 H2O (R12965, EC 1.14.19.79). Catalysed by 3beta,22alpha-dihydroxysteroid 3-dehydrogenase: 109829756.
* 3-epi-6-Deoxocathasterone => 6-Deoxotyphasterol. 3-epi-6-Deoxocathasterone + [Reduced NADPH---hemoprotein reductase] + Oxygen <=> 6-Deoxotyphasterol + [Oxidized NADPH---hemoprotein reductase] + H2O (R07792, EC 1.14.14.147). Catalysed by 3-epi-6-deoxocathasterone 23-monooxygenase: 109835455; 3-epi-6-deoxocathasterone 23-monooxygenase: 109828140.
* 6-Deoxotyphasterol => Typhasterol. 6-Deoxotyphasterol + 2 Oxygen + 2 [Reduced NADPH---hemoprotein reductase] <=> Typhasterol + 3 H2O + 2 [Oxidized NADPH---hemoprotein reductase] (R07458, EC 1.14.14.179). Catalysed by brassinosteroid 6-oxygenase: 109822473, 109825906, 109845117, 109846361.
* Campestanol => 6-Deoxocathasterone. Campestanol + Oxygen + [Reduced NADPH---hemoprotein reductase] <=> 6-Deoxocathasterone + [Oxidized NADPH---hemoprotein reductase] + H2O (R07454, EC 1.14.14.178). Catalysed by steroid 22S-hydroxylase: 109833124, 109834320, 109834432; steroid 22S-hydroxylase: 109840188.
* 6-Oxocampestanol => Cathasterone. 6-Oxocampestanol + Oxygen + NADPH <=> Cathasterone + NADP+ + H2O (R07430, EC 1.14.13.-). Catalysed by steroid 22S-hydroxylase: 109833124, 109834320, 109834432.
* Cathasterone => Teasterone. Cathasterone + Oxygen + Reduced acceptor <=> Teasterone + H2O + Acceptor (R07431, EC 1.14.-.-). Catalysed by 3-epi-6-deoxocathasterone 23-monooxygenase: 109835455; 3-epi-6-deoxocathasterone 23-monooxygenase: 109828140.
* Campest-4-en-3-one => (22S)-22-Hydroxycampest-4-en-3-one. Campest-4-en-3-one + Oxygen + [Reduced NADPH---hemoprotein reductase] <=> (22S)-22-Hydroxycampest-4-en-3-one + [Oxidized NADPH---hemoprotein reductase] + H2O (R07452, EC 1.14.14.178). Catalysed by steroid 22S-hydroxylase: 109833124, 109834320, 109834432; steroid 22S-hydroxylase: 109840188.
* (22S)-22-Hydroxycampest-4-en-3-one => (22R,23R)-22,23-Dihydroxy-campest-4-en-3-one. (22S)-22-Hydroxycampest-4-en-3-one + [Reduced NADPH---hemoprotein reductase] + Oxygen <=> (22R,23R)-22,23-Dihydroxy-campest-4-en-3-one + [Oxidized NADPH---hemoprotein reductase] + H2O (R07787, EC 1.14.14.147). Catalysed by 3-epi-6-deoxocathasterone 23-monooxygenase: 109835455; 3-epi-6-deoxocathasterone 23-monooxygenase: 109828140.
* 22alpha-Hydroxy-campesterol => (22R,23R)-22,23-Dihydroxycampesterol. 22alpha-Hydroxy-campesterol + [Reduced NADPH---hemoprotein reductase] + Oxygen <=> (22R,23R)-22,23-Dihydroxycampesterol + [Oxidized NADPH---hemoprotein reductase] + H2O (R07786, EC 1.14.14.147). Catalysed by 3-epi-6-deoxocathasterone 23-monooxygenase: 109835455; 3-epi-6-deoxocathasterone 23-monooxygenase: 109828140.
